RNA processing > organelle machinery > RNA modification > C-to-U RNA editing > PPR-type RNA editing factor activities > RNA editing factor (CRR22)
Zostera marina, MapMan bin assignment (PLAZA 5.0)

Identifier: 16.11.3.3.4.45
Parent bin: RNA processing > organelle machinery > RNA modification > C-to-U RNA editing > PPR-type RNA editing factor activities

Genes assigned to this bin (1):
- Zosma02g02690
